# RNA processing > organelle machinery > RNA modification > C-to-U RNA editing > PPR-type RNA editing factor activities > RNA editing factor (MEF12)

Organism: Asparagus officinalis
Source: MapMan bin assignment (PLAZA 5.0)

Genes assigned to this bin (1):
- evm.TU.AsparagusV1_04.115.V1.1

Identifier: 16.11.3.3.4.10
Parent bin: RNA processing > organelle machinery > RNA modification > C-to-U RNA editing > PPR-type RNA editing factor activities
